Organism: Cardamine hirsuta
Source: MapMan bin assignment (PLAZA 5.0)

Genes assigned to this bin (2):
- CARHR080840
- CARHR194220

MapMan bin: Protein biosynthesis > organelle machinery > mitochondrial ribosome > large ribosomal subunit proteome > component mtRPL33
Identifier: 17.7.1.1.28
Parent bin: Protein biosynthesis > organelle machinery > mitochondrial ribosome > large ribosomal subunit proteome
